(R)-noradrenaline biosynthesis in Eudyptes sclateri

Class: Catecholamine biosynthesis. Proteins placed by automatic annotation (unreviewed entries).

Sub-pathway: (R)-noradrenaline from dopamine
Step 1 of 1: dopamine beta-monooxygenase (EC 1.14.17.1). Genes: DBH (FQV14_0013943, A0A8J4JEG8)
  dopamine + 2 L-ascorbate + O2 = (R)-noradrenaline + 2 monodehydro-L-ascorbate radical + H2O [RHEA:19117]
